Pathway: Lipoic acid metabolism - Carboxydothermus hydrogenoformans
KEGG pathway chy00785
Organism: Carboxydothermus hydrogenoformans (Prokaryotes > Bacteria > Clostridia > Carboxydothermus)
The steps and any description are KEGG's general ones. This genome's genes are matched to them by orthology.
Class: Metabolism > Metabolism of cofactors and vitamins

Glycine cleavage system (module M00621, complete in this genome)
Step 1: Glycine + Lipoylprotein <=> [Protein]-S8-aminomethyldihydrolipoyllysine + CO2 (R03425, EC 1.4.4.2). Catalysed by glycine cleavage system P protein (glycine dehydrogenase) subunit 1: gcvPA (CHY_0491); glycine cleavage system P protein (glycine dehydrogenase) subunit 2: gcvPB (CHY_0492).
Step 2: [Protein]-S8-aminomethyldihydrolipoyllysine + Tetrahydrofolate <=> Dihydrolipoylprotein + 5,10-Methylenetetrahydrofolate + Ammonia (R04125, EC 2.1.2.10). Catalysed by glycine cleavage system T protein (aminomethyltransferase): gcvT (CHY_0489).
Step 3: Dihydrolipoylprotein <=> Lipoylprotein. Dihydrolipoylprotein + NAD+ <=> Lipoylprotein + NADH + H+ (R03815, EC 1.8.1.4). Catalysed by dihydrolipoyl dehydrogenase: lpdA (CHY_0713).
Step 4: From the substrate of step 2: Glycine + Tetrahydrofolate => Ammonia + 5,10-Methylenetetrahydrofolate. Glycine + Tetrahydrofolate + NAD+ <=> 5,10-Methylenetetrahydrofolate + Ammonia + CO2 + NADH + H+ (R01221, EC 1.4.1.27). Catalysed by glycine cleavage system P protein (glycine dehydrogenase) subunit 1: gcvPA; glycine cleavage system P protein (glycine dehydrogenase) subunit 2: gcvPB; dihydrolipoyl dehydrogenase: lpdA; glycine cleavage system T protein (aminomethyltransferase): gcvT; glycine cleavage system H protein: gcvH (CHY_0490).

Further reactions
* Octanoyl-[acp] => [Glycine cleavage system H]-N6-octanoyl-L-lysine. Octanoyl-[acp] + Glycine cleavage system H <=> [Glycine cleavage system H]-N6-octanoyl-L-lysine + Acyl-carrier protein (R12428, EC 2.3.1.181). Catalysed by lipoyl(octanoyl) transferase: CHY_0495.
* Enzyme N6-(dihydrolipoyl)lysine <=> Enzyme N6-(lipoyl)lysine. Enzyme N6-(dihydrolipoyl)lysine + NAD+ <=> Enzyme N6-(lipoyl)lysine + NADH + H+ (R07618, EC 1.8.1.4). Catalysed by dihydrolipoyl dehydrogenase: lpdA.
* [Glycine cleavage system H]-N6-octanoyl-L-lysine <=> Dihydrolipoylprotein (R12691). Catalysed by lipoyl synthase: CHY_0493; lipoyl synthase: CHY_0494.

Modules complete in this genome
* Glycine cleavage system (M00621)
